Organism: Ananas comosus
Source: MapMan bin assignment (PLAZA 5.0)

Genes assigned to this bin (2):
- Aco014200
- LOC109723981 (ubiquitin-conjugating enzyme E2 7-like)

MapMan bin: Protein homeostasis > ubiquitin-proteasome system > membrane-associated protein degradation > ER-associated protein degradation (ERAD) > HRD1 E3 ubiquitin ligase complex > E2 ubiquitin-conjugating component Ubc7/13/14
Identifier: 19.2.4.2.1.2
Parent bin: Protein homeostasis > ubiquitin-proteasome system > membrane-associated protein degradation > ER-associated protein degradation (ERAD) > HRD1 E3 ubiquitin ligase complex
